Arginine degradation

Organism: Selaginella moellendorffii
Source: Plant Reactome R-SMO-1119289; GO: obsolete L-arginine catabolic process to proline via ornithine (GO:0010121)

Inferred computationally, by protein orthology, from the curated rice pathway; names of forms and residue numbers follow that pathway's proteins.

Parent pathway: Amino acid biosynthesis

Steps, following the curated links (steps without a link are placed after those that make their inputs):

Step 1: Conversion of arginine to ornithine
Equation: H2O + L-Arg → Urea + L-Orn
Location: mitochondrial matrix
Catalysed by: Homologues of Arginase, arginase activity (EC 3.5.3.1)
Where:
  L-Arg = L-argininium(1+)
  L-Orn = L-ornithinium(1+)
  Homologues of Arginase = any of LOC9635795, LOC9662954
Leads to: step 2

Step 2: Conversion of ornithine to glutamate g-semialdehyde
Equation: L-Orn + 2OG → L-Glu5S + L-Glu
Location: mitochondrial matrix
Catalysed by: Homologues of Ornithine-oxo-acid-transaminase, L-ornithine transaminase activity (EC 2.6.1.13)
Where:
  2OG = 2-oxoglutarate(2-)
  L-Glu5S = L-glutamic 5-semialdehyde zwitterion
  L-Glu = L-glutamate(1-)
  Homologues of Ornithine-oxo-acid-transaminase = any of LOC9631393, LOC9646333

Step 3: Conversion of P5C to L-Pro
Equation: 1PYR-5COOH + NAD(P)H + H+ → L-Pro + NAD(P)+
Location: cytosol
Catalysed by: Homologues of P5C reductase, pyrroline-5-carboxylate reductase activity (EC 1.5.1.2)
Where:
  1PYR-5COOH = (S)-1-pyrroline-5-carboxylate
  L-Pro = L-proline zwitterion
  Homologues of P5C reductase = any of LOC9651810, LOC9630237

Step 4: Conversion of P5C to glutamate
Equation: 1PYR-5COOH + NAD+ → NADH + H+ + L-Glu
Location: mitochondrial matrix
Catalysed by: Homologues of P5C dehydrogenase, L-glutamate gamma-semialdehyde dehydrogenase (NAD+) activity (EC 1.2.1.88)
Where:
  Homologues of P5C dehydrogenase = any of LOC9629543, LOC9650766

Participating genes (8): LOC9629543, LOC9630237, LOC9631393, LOC9635795, LOC9646333, LOC9650766, LOC9651810, LOC9662954